Membrane bioenergetics in Longilinea arvoryzae KOME 1
Subsystem of EMBL GEMs Longilinea arvoryzae KOME 1, a genome-scale metabolic model of Longilinea arvoryzae KOME 1. It holds 3 reactions and 4 genes.
The model file names no subsystems; reactions are grouped by the subsystem or pathway that their identifiers have in BiGG, VMH, KEGG or MetaCyc, so a group may be only a fragment of its pathway.

1. FMN reductase  NADPH dependent (FMNRy)
   FMN + H+ + NADPH → NADP+ + Flavin mononucleotide reduced  (cytosol)
   Genes: WP_075071896.1

2. Menaquinol oxidase  71 protons (CYTB_B2)
   2 H+ [cytosol] + 0.5 O2 [cytosol] + Menaquinol 7 [cytosol] → H2O [cytosol] + 2 H+ [extracellular space] + Menaquinone 7 [cytosol]
   Genes: WP_075074400.1 and WP_075074401.1

3. NADH dehydrogenase  Menaquinone 7  no proton (NADH4)
   H+ + NADH + Menaquinone 7 → NAD+ + Menaquinol 7  (cytosol)
   Genes: WP_075075119.1

Genes: WP_075074400.1, WP_075074401.1, WP_075071896.1, WP_075075119.1